A KEGG organism pathway
Organism: Ningiella algicola (Prokaryotes > Bacteria > other Gammaproteobacteria > Ningiella)
The steps and any description are KEGG's general ones. This genome's genes are matched to them by orthology.
Only part of this genome's gene assignments is listed here.

[Genes]
* recG (PN836_014665): ATP-dependent DNA helicase RecG [K03655; EC 5.6.2.4]

This pathway is Homologous recombination - Ningiella algicola.
KEGG pathway nix03440
Class: Genetic Information Processing > Replication and repair

Homologous recombination (HR) is essential for the accurate repair of DNA double-strand breaks (DSBs), potentially lethal lesions. HR takes place in the late S-G2 phase of the cell cycle and involves the generation of a single-stranded region of DNA, followed by strand invasion, formation of a Holliday junction, DNA synthesis using the intact strand as a template, branch migration and resolution. It is investigated that RecA/Rad51 family proteins play a central role. The breast cancer susceptibility protein Brca2 and the RecQ helicase BLM (Bloom syndrome mutated) are tumor suppressors that maintain genome integrity, at least in part, through HR.
